fructan degradation

Organism: Oryza punctata
Source: OpunctataCyc enzyme list, placed on PMN pathways by enzyme name (computationally predicted pathway/genome database)

Identifier: PWY-862
Synonyms: fructan mobilization
Pathway class: Sugar Biosynthesis; Polysaccharide Degradation
Expected taxonomic range: Embryophyta
Evidence in the reference record: computational

Summary (from the reference record of this pathway):
Fructans are soluble linear or branched polymers of fructose that have β-2,1- or β-2,6-linkage. They are among the few abundant storage carbohydrates in plants and are accumulated in roots, tubers, bulbs, stems, leaves, and seeds. In addition to their function as storage carbohydrates, fructans may have functions involved in drought and cold tolerance. Fructans are mobilized (or degraded) to fructose in the vacuole where they were initially accumulated. In plants, the degradation of fructans is catalyzed by fructan 1-exohydrolase which hydrolyzes the β-2,1-linkages and /or fructan 6-exohydrolase which hydrolyzes the β-2,6-linkages. The released fructose re-enters cell metabolism in the cytosol. Defoliation of grasses by grazing, mowing and cutting requires that they rejuvenate and regrow for survival. This kind of regrowth is a poorly understood phenomenon; temperate grasses which accumulate fructans, when defoliated induce the activity of fructan exohydrolases. This enzyme degrades fructans to provide the carbon source for regrowth [PMID 21317211]

Reactions in order:
1. a levan + H2O => D-fructofuranose + sucrose (EC 3.2.1.-; RXN-12220)
   no enzyme is linked to this step in the database
2. 6G,6-kestotetraose + H2O <=> 6G-kestotriose + D-fructose (EC 3.2.1.-; RXN-1863)
   no enzyme is linked to this step in the database
3. 1-kestotriose + H2O => D-fructofuranose + sucrose (EC 3.2.1.80; RXN-1841)
   enzyme: fructan 1-exohydrolase, encoded by OPUNC01G44080

Genes (1): OPUNC01G44080
